MapMan bin: Protein modification > phosphorylation > CK protein kinase superfamily > protein kinase (MLK)
Species: Triticum turgidum
Database: MapMan bin assignment (PLAZA 5.0)
Identifier: 18.4.4.2
Parent bin: Protein modification > phosphorylation > CK protein kinase superfamily

Genes assigned to this bin (15):
TRITD5Bv1G000890, TRITD5Av1G001340, TRITD3Bv1G182280, TRITD5Av1G216850, TRITD1Av1G058980, TRITD3Av1G048620, TRITD3Av1G196870, TRITD3Bv1G161750, TRITD1Bv1G066120, TRITD3Av1G182280, TRITD2Bv1G112150, TRITD3Bv1G059540, TRITD2Av1G117840, TRITD5Bv1G213800, TRITD5Av1G216950
